L-proline biosynthesis in Niastella populi

Class: Amino-acid biosynthesis. Proteins placed by automatic annotation (unreviewed entries).

Sub-pathway: L-glutamate 5-semialdehyde from L-glutamate
Step 2 of 2: glutamate-5-semialdehyde dehydrogenase (EC 1.2.1.41). Genes: proA (A4R26_06840, A0A1V9F5M3)
  L-glutamate 5-semialdehyde + phosphate + NADP(+) = L-glutamyl 5-phosphate + NADPH + H(+) [RHEA:19541]

Sub-pathway: L-proline from L-glutamate 5-semialdehyde
Step 1 of 1: pyrroline-5-carboxylate reductase (EC 1.5.1.2). Genes: proC (A4R26_21225, A0A1V9FLX5)
  L-proline + NAD(+) = (S)-1-pyrroline-5-carboxylate + NADH + 2 H(+) [RHEA:14105]
  L-proline + NADP(+) = (S)-1-pyrroline-5-carboxylate + NADPH + 2 H(+) [RHEA:14109]

Not placed at a step:
Other members. Genes: A4R26_18130 (A0A1V9FVC0)
